2754725.3 (emmamglass/ProbioticsAndWomensHealth): Tyrosine metabolism
Organism: Corynebacterium incognitum
9 reactions and 8 genes.
The model file names no subsystems; reactions are grouped by the subsystem or pathway that their identifiers have in BiGG, VMH, KEGG or MetaCyc, so a group may be only a fragment of its pathway.
The model names genes by KEGG entries, such as csp:WM42_1477. These are probably homologs, not this organism's own genes.

1. 5-Oxopent-3-ene-1,2,5-tricarboxylate carboxy-lyase, EC 4.1.1.68
   5-Carboxy-2-oxohept-3-enedioate + H+ → 2-Hydroxyhepta-2,4-dienedioate + CO2  (cytosol)
   Genes: csp:WM42_1477 or sti:Sthe_2803

2. rxn02885, EC 5.3.2.M1, 5.3.3.-
   2-Oxohept-3-enedioate ⇌ 2-Hydroxyhepta-2,4-dienedioate  (cytosol)
   Genes: csp:WM42_1477 or sti:Sthe_2803

3. 2,4-dihydroxyhept-2-enedioate hydro-lyase, EC 4.2.1.-
   H2O + 2-Hydroxyhepta-2,4-dienedioate ⇌ 2,4-Dihydroxyhept-2-enedioate  (cytosol)
   Genes: cstr:CBE89_01325

4. rxn02883, EC 4.2.1.-
   H2O + 2-Oxohept-3-enedioate ⇌ 2,4-Dihydroxyhept-2-enedioate  (cytosol)
   Genes: cstr:CBE89_01325

5. rxn01203, EC 4.1.2.-
   Pyruvate + 4-Oxobutanoate ⇌ 2,4-Dihydroxyhept-2-enedioate  (cytosol)
   Genes: ccg:CCASEI_13845

6. 5-carboxymethyl-2-hydroxymuconic-semialdehyde:NAD+ oxidoreductase, EC 1.1.1.312, 1.2.1.45, 1.2.1.60
   5-Carboxymethyl-2-hydroxymuconic semialdehyde + H2O + NAD ⇌ 5-Carboxymethyl-2-hydroxymuconate + NADH + 2 H+  (cytosol)
   Genes: car:cauri_2499

7. 3,4-Dihydroxyphenylglycolaldehyde Reductase, EC 1.1.1.1
   3,4-Dihydroxymandelaldehyde + NADH + H+ ⇌ 3,4-Dihydroxyphenylethyleneglycol + NAD  (cytosol)
   Genes: blo:BL1090

8. 3,4-Dihydroxy-L-Phenylalanine:Oxygen 4,5-Oxidoreductase (Recyclizing), EC 1.13.11.-, 1.13.11.29
   L-Dopa + O2 → 4-(L-Alanin-3-yl)-2-hydroxy-cis,cis-muconate 6-semialdehyde + H+  (cytosol)
   Genes: mtv:RVBD_0781

9. 3-Fumarylpyruvate Fumarylhydrolase, EC 3.7.1.-, 3.7.1.20, 3.7.1.5
   3-Fumarylpyruvate + H2O → Pyruvate + H+ + Fumarate  (cytosol)
   Genes: csp:WM42_0483